Organism: Renibacterium salmoninarum ATCC 33209, genome GCF_000018885.1 (Actinomycetota); 7 of 13 orthologous groups of one pathway present.

- PanB, Ketopantoate hydroxymethyltransferase (COG0413; EC 2.1.2.11): RSAL33209_RS10905 (WP_012245852.1, 291 aa)
  (6R)-5,10-methylene-5,6,7,8-tetrahydrofolate + 3-methyl-2-oxobutanoate + H2O = 2-dehydropantoate + (6S)-5,6,7,8-tetrahydrofolate
- PanD, Aspartate 1-decarboxylase (COG0853; EC 4.1.1.11): RSAL33209_RS09835 (WP_012245623.1, 138 aa)
  L-aspartate + H(+) = beta-alanine + CO2
- GadA, Aspartate 1-decarboxylase (COG0076; EC 4.1.1.11): RSAL33209_RS09185 (WP_012245480.1, 466 aa)
  L-aspartate + H(+) = beta-alanine + CO2
- PanC, Pantothenate synthetase (pantoate--beta-alanine ligase, AMP-forming) (COG0414; EC 6.3.2.1): RSAL33209_RS14085 (WP_012246565.1, 295 aa)
  (R)-pantoate + beta-alanine + ATP = (R)-pantothenate + AMP + diphosphate + H(+)
- CoaA, Pantothenate kinase (COG1072; EC 2.7.1.33): RSAL33209_RS07560 (WP_012245140.1, 320 aa)
  (R)-pantothenate + ATP = (R)-4'-phosphopantothenate + ADP + H(+)
- CoaBC, Phosphopantothenoylcysteine synthetase (COG0452; EC 4.1.1.36;EC 6.3.2.5): RSAL33209_RS08630 (WP_012245360.1, 414 aa)
  N-[(R)-4-phosphopantothenoyl]-L-cysteine + H(+) = (R)-4'-phosphopantetheine + CO2; (R)-4'-phosphopantothenate + L-cysteine + CTP = N-[(R)-4-phosphopantothenoyl]-L-cysteine + CMP + diphosphate + H(+)
- CoaD, Phosphopantetheine adenylyltransferase (COG0669; EC 2.7.7.3): RSAL33209_RS07780 (WP_012245184.1, 160 aa)
  (R)-4'-phosphopantetheine + ATP + H(+) = 3'-dephospho-CoA + diphosphate
Not found in this genome: PanE (COG1893), aPPS (COG1701), PanK (COG5146), PoK (COG1829), CAB4 (COG1019), CoaE (COG0237)

Pathway or system: Pantothenate/CoA biosynthesis.
